EMBL GEMs Pustulibacterium marinum CGMCC 1 12333: Purine metabolism
Organism: Pustulibacterium marinum CGMCC 1 12333
3 reactions and 2 genes.
The model file names no subsystems; reactions are grouped by the subsystem or pathway that their identifiers have in BiGG, VMH, KEGG or MetaCyc, so a group may be only a fragment of its pathway.

1. Allantoin transport in via proton symport
   Allantoin [extracellular space] + H+ [extracellular space] <=> Allantoin [cytosol] + H+ [cytosol]

2. Deoxyadenosine kinase, EC 2.7.1.76
   ATP + Deoxyadenosine => ADP + DAMP + H+  (cytosol)
   Genes: WP_093024812.1

3. Deoxyguanosine kinase, EC 2.7.1.113, 2.7.1.145, 2.7.1.74
   ATP + Deoxyguanosine => ADP + DGMP + H+  (cytosol)
   Genes: WP_093024838.1

Genes: WP_093024812.1, WP_093024838.1